Organism: Setaria italica
Source: MapMan bin assignment (PLAZA 5.0)

Genes assigned to this bin (11):
Seita.9G109500, Seita.1G060600, Seita.6G108000, Seita.4G199200, Seita.9G560500, Seita.9G074700, Seita.2G025300, Seita.9G109300, Seita.5G027000, Seita.3G050400, Seita.9G142500

MapMan bin: RNA biosynthesis > transcriptional regulation > Homeobox  transcription factor superfamily > transcription factor (KNOX)
Identifier: 15.5.3.4
Parent bin: RNA biosynthesis > transcriptional regulation > Homeobox  transcription factor superfamily
